MapMan bin: Cell division > cell cycle organisation > sister chromatid separation > spindle assembly checkpoint machinery > checkpoint protein (RAD17)
Species: Manihot esculenta
Database: MapMan bin assignment (MapMan store resource 540)
Identifier: 13.2.5.5.8
Parent bin: Cell division > cell cycle organisation > sister chromatid separation > spindle assembly checkpoint machinery

Genes assigned to this bin (1):
- LOC110609723 (uncharacterized LOC110609723)
